Glutathione biosynthesis in Chlamydomonas schloesseri

Class: Sulfur metabolism. Proteins placed by automatic annotation (unreviewed entries).

Sub-pathway: glutathione from L-cysteine and L-glutamate
Step 1 of 2: glutamate--cysteine ligase (EC 6.3.2.2). Genes: HYH02_012050 (A0A835SXQ9)
  L-cysteine + L-glutamate + ATP = gamma-L-glutamyl-L-cysteine + ADP + phosphate + H(+) [RHEA:13285]
Step 2 of 2: glutathione synthase (EC 6.3.2.3). Genes: HYH02_004545 (A0A835WNP8)
  gamma-L-glutamyl-L-cysteine + glycine + ATP = glutathione + ADP + phosphate + H(+) [RHEA:13557]
